A KEGG organism pathway
Organism: Terriglobus albidus (Prokaryotes > Bacteria > Acidobacteriota > Terriglobus)
The steps and any description are KEGG's general ones. This genome's genes are matched to them by orthology.

[Genes]
- FTW19_11495: TolC family protein [K12340]
- FTW19_12300: TolC family protein [K12340]
- FTW19_12710: TolC family protein [K12340]
- FTW19_13195: TolC family protein [K12340]
- FTW19_13270: TolC family protein [K12340]
- FTW19_13845: TolC family protein [K12340]
- FTW19_14665: TolC family protein [K12340]
- FTW19_16895: TolC family protein [K12340]
- FTW19_21370: TolC family protein [K12340]
- FTW19_21730: TolC family protein [K12340]
- FTW19_21890: TolC family protein [K12340]
- FTW19_23385: TolC family protein [K12340]
- FTW19_24030: TolC family protein [K12340]
- FTW19_07620: type II and III secretion system protein [K02453]
- FTW19_07840: type II and III secretion system protein [K02453]
- FTW19_19165: type II and III secretion system protein [K02453]
- FTW19_19155: prepilin-type N-terminal cleavage/methylation domain-containing protein [K02456]
- FTW19_19160: type II secretion system protein [K02456]
- secD (FTW19_02610): protein translocase subunit SecD [K03072]
- secF (FTW19_02615): protein translocase subunit SecF [K03074]
- secE (FTW19_20565): preprotein translocase subunit SecE [K03073]
- secG (FTW19_15175): preprotein translocase subunit SecG [K03075]
- secY (FTW19_16075): preprotein translocase subunit SecY [K03076]
- yajC (FTW19_02605): preprotein translocase subunit YajC [K03210]
- yidC (FTW19_02360): membrane protein insertase YidC [K03217]
- FTW19_22230: membrane protein insertase YidC [K03217]
- secA (FTW19_16745): preprotein translocase subunit SecA [K03070; EC 7.4.2.8]
- ftsY (FTW19_12170): signal recognition particle-docking protein FtsY [K03110]
- FTW19_18170: signal recognition particle protein [K03106; EC 3.6.5.4]
- FTW19_03735: twin-arginine translocase TatA/TatE family subunit [K03116]
- FTW19_06380: sec-independent translocation protein MttA [K03117]
- tatC (FTW19_06375): twin-arginine translocase subunit TatC [K03118]

Name of this pathway: Bacterial secretion system - Terriglobus albidus
KEGG pathway talb03070
Class: Environmental Information Processing > Membrane transport
